Pentose and glucuronate interconversions in Vibrio sinaloensis DSM 21326
Subsystem of AGORA2 Vibrio sinaloensis DSM 21326, a genome-scale metabolic model of Vibrio sinaloensis DSM 21326, version 2.01. It holds 3 reactions and 4 genes.

- 2,5-Dioxopentanoate + Water + Nicotinamide adenine dinucleotide phosphate ⇌ 2-Oxoglutarate + 2 proton + Nicotinamide adenine dinucleotide phosphate - reduced in the cytosol. 2,5-dioxopentanoate:NADP+ 5-oxidoreductase (EC 1.2.1.3, 1.2.1.26), encoded by RH45_RS16640.
- D-ribulose 5-phosphate(2-) ⇌ D-Arabinose 5-phosphate in the cytosol. arabinose-5-phosphate isomerase (EC 5.3.1.13), encoded by RH45_RS15505.
- 2-Dehydro-3-deoxy-D-gluconate + ATP → 2-Dehydro-3-deoxy-D-gluconate 6-phosphate + ADP + proton in the cytosol. 2-dehydro-3-deoxygluconokinase (EC 2.7.1.178, 2.7.1.45), encoded by RH45_RS19940 or RH45_RS09805.

Genes: RH45_RS16640, RH45_RS15505, RH45_RS19940, RH45_RS09805